A KEGG organism pathway
Organism: Pseudoalteromonas agarivorans (Prokaryotes > Bacteria > other Gammaproteobacteria > Pseudoalteromonas)
The steps and any description are KEGG's general ones. This genome's genes are matched to them by orthology.

Genes
  PAGA_b0015: aspartate racemase [K01779; EC 5.1.1.13]

Compounds on the reference map, across all species
L-Serine; Viomycin; Bleomycin B2; Microcystin LR; Gramicidin S; Pristinamycin IA; Mycosubtilin; Tyrocidine; Fengycin; Surfactin; Lichenysin D; Iturin A; Bacillomycin D; Syringomycin; Bacitracin A; Aminomalonyl-[acp]; Colibactin

The pathway described above: Nonribosomal peptide structures - Pseudoalteromonas agarivorans
KEGG pathway paga01054
Class: Metabolism > Metabolism of terpenoids and polyketides
